DNA replication - Gemella morbillorum
KEGG pathway gmo03030
Organism: Gemella morbillorum (Prokaryotes > Bacteria > Bacilli > Gemella)
The steps and any description are KEGG's general ones. This genome's genes are matched to them by orthology.
Class: Genetic Information Processing > Replication and repair

A complex network of interacting proteins and enzymes is required for DNA replication. Generally, DNA replication follows a multistep enzymatic pathway. At the DNA replication fork, a DNA helicase (DnaB or MCM complex) precedes the DNA synthetic machinery and unwinds the duplex parental DNA in cooperation with the SSB or RPA. On the leading strand, replication occurs continuously in a 5 to 3 direction, whereas on the lagging strand, DNA replication occurs discontinuously by synthesis and joining of short Okazaki fragments. In prokaryotes, the leading strand replication apparatus consists of a DNA polymerase (pol III core), a sliding clamp (beta), and a clamp loader (gamma delta complex). The DNA primase (DnaG) is needed to form RNA primers. Normally, during replication of the lagging-strand DNA template, an RNA primer is removed either by an RNase H or by the 5 to 3 exonuclease activity of DNA pol I, and the DNA ligase joins the Okazaki fragments. In eukaryotes, three DNA polymerases (alpha, delta, and epsilon) have been identified. DNA primase forms a permanent complex with DNA polymerase alpha. PCNA and RFC function as a clamp and a clamp loader. FEN 1 and RNase H1 remove the RNA from the Okazaki fragments and DNA ligase I joins the DNA.

## Genes
dnaE (NCTC11323_01618): DNA polymerase III subunit alpha [K02337; EC 2.7.7.7]
polC (NCTC11323_01424): DNA polymerase III polC-type [K03763; EC 2.7.7.7]
dnaX (NCTC11323_00937): DNA polymerase III subunit tau [K02343; EC 2.7.7.7]
NCTC11323_00709: DNA polymerase III subunit delta' [K02341; EC 2.7.7.7]
NCTC11323_01052: DNA polymerase III subunit delta [K02340; EC 2.7.7.7]
dnaN (NCTC11323_00002): DNA polymerase III subunit beta [K02338; EC 2.7.7.7]
dnaC (NCTC11323_01519): Replicative DNA helicase [K02314; EC 5.6.2.3]
dnaG (NCTC11323_00716): DNA primase [K02316; EC 2.7.7.101]
ssbB_1 (NCTC11323_00382): Single-stranded DNA-binding protein ssbB [K03111]
ssbB_2 (NCTC11323_01348): Single-stranded DNA-binding protein ssbB [K03111]
ssb (NCTC11323_01534): Helix-destabilizing protein [K03111]
rnhB (NCTC11323_00451): Ribonuclease HII [K03470; EC 3.1.26.4]
polA_1 (NCTC11323_01243): DNA polymerase I [K02335; EC 2.7.7.7]
ligA (NCTC11323_00900): DNA ligase [K01972; EC 6.5.1.2]
